Organism: Camelina sativa

Inferred computationally, by protein orthology, from the curated rice pathway; names of forms and residue numbers follow that pathway's proteins.

Steps in order:

1. glutamate-1-semialdehyde 2,1-aminomutase
Equation: glutamate-1-semialdehyde → 5-amino-levulinate
Location: plastid stroma
Catalysed by: Homologues of glutamate-1-semialdehyde 2,1-aminomutase (LOC_OS08G41990.1), glutamate-1-semialdehyde 2,1-aminomutase activity (EC 5.4.3.8)
Where:
  glutamate-1-semialdehyde = (S)-4-amino-5-oxopentanoic acid
  5-amino-levulinate = 5-ammoniolevulinate
  Homologues of glutamate-1-semialdehyde 2,1-aminomutase (LOC_OS08G41990.1) = any of Csa02g071960, LOC104791090, Csa02g072150, Csa11g100540, LOC104711370, LOC104762496, LOC104780689
Followed by: step 2

2. porphobilinogen synthase
Equation: 2 5-amino-levulinate → PBG + 2 H2O
Location: plastid stroma
Catalysed by: Homologues of porphobilinogen synthase (LOC_OS06G49110.1), porphobilinogen synthase activity (EC 4.2.1.24)
Where:
  PBG = porphobilinogen(1-)
  Homologues of porphobilinogen synthase (LOC_OS06G49110.1) = any of LOC104777565, LOC104759782, LOC104743873, LOC104788048, LOC104701613, LOC104750822
Followed by: step 3

3. hydroxymethylbilane synthase
Equation: 4 PBG + H2O → 4 NH3 + HMBL
Location: plastid stroma
Catalysed by: Homologues of hydroxymethylbilane synthase (LOC_OS02G07230.1), hydroxymethylbilane synthase activity (EC 2.5.1.61)
Where:
  HMBL = preuroporphyrinogen(8-)
  Homologues of hydroxymethylbilane synthase (LOC_OS02G07230.1) = any of LOC104769031, Csa13g010280, Csa08g056110
Followed by: step 4

4. uroporphyrinogen-III synthase
Equation: HMBL → H2O + uroporphyrinogen-III
Location: plastid stroma
Catalysed by: Homologues of uroporphyrinogen-III synthase (LOC_OS03G08730.1), uroporphyrinogen-III synthase activity (EC 4.2.1.75)
Where:
  Homologues of uroporphyrinogen-III synthase (LOC_OS03G08730.1) = any of LOC104752280, Csa07g057510, LOC104766594, Csa01g038460

Genes (20): Csa01g038460, Csa02g071960, Csa02g072150, Csa07g057510, Csa08g056110, Csa11g100540, Csa13g010280, LOC104701613, LOC104711370, LOC104743873, LOC104750822, LOC104752280, LOC104759782, LOC104762496, LOC104766594, LOC104769031, LOC104777565, LOC104780689, LOC104788048, LOC104791090

Pathway: Tetrapyrrole biosynthesis I
Plant Reactome R-CST-4827054; GO: tetrapyrrole biosynthetic process (GO:0033014)

Part of: Cofactor biosyntheses